# RNA processing > organelle machinery > post-transcriptional gene expression regulation > plastidial mRNA chaperone (RLSB/BSF)

Organism: Allium sativum
Source: MapMan bin assignment (PLAZA 5.0)

Genes assigned to this bin (1):
- Asa2G06656

Identifier: 16.11.5.1
Parent bin: RNA processing > organelle machinery > post-transcriptional gene expression regulation
